D-alanine biosynthesis in Arenimonas donghaensis DSM 18148 = HO3-R19

Class: Amino-acid biosynthesis. Proteins placed by automatic annotation (unreviewed entries).

Sub-pathway: D-alanine from L-alanine
Step 1 of 1: alanine racemase (EC 5.1.1.1). Genes: N788_02440 (A0A087MMF1)
  L-alanine = D-alanine [RHEA:20249]
